Histidine metabolism in Desulfovibrio alcoholivorans DSM 5433
Subsystem of EMBL GEMs Desulfovibrio alcoholivorans DSM 5433, a genome-scale metabolic model of Desulfovibrio alcoholivorans DSM 5433. It holds 10 reactions and 15 genes.
The model file names no subsystems; reactions are grouped by the subsystem or pathway that their identifiers have in BiGG, VMH, KEGG or MetaCyc, so a group may be only a fragment of its pathway.

- ATP + Alpha-D-Ribose 5-phosphate <-> AMP + H+ + 5-Phospho-alpha-D-ribose 1-diphosphate in the cytosol. Phosphoribosylpyrophosphate synthetase (EC 2.7.6.1), encoded by WP_084158917.1.
- ATP + 5-Phospho-alpha-D-ribose 1-diphosphate -> Diphosphate + 1-(5-Phosphoribosyl)-ATP in the cytosol. ATP phosphoribosyltransferase (EC 2.4.2.17), encoded by WP_029457099.1.
- H2O + 1-(5-Phosphoribosyl)-ATP -> H+ + Diphosphate + 1-(5-Phosphoribosyl)-AMP in the cytosol. Phosphoribosyl-ATP pyrophosphatase (EC 3.6.1.31), encoded by WP_029457100.1.
- H2O + 1-(5-Phosphoribosyl)-AMP -> 1-(5-Phosphoribosyl)-5-[(5-phosphoribosylamino)methylideneamino]imidazole-4-carboxamide in the cytosol. Phosphoribosyl-AMP cyclohydrolase (EC 3.5.4.19), encoded by WP_029457100.1.
- 1-(5-Phosphoribosyl)-5-[(5-phosphoribosylamino)methylideneamino]imidazole-4-carboxamide <-> 5-[(5-phospho-1-deoxyribulos-1-ylamino)methylideneamino]-1-(5-phosphoribosyl)imidazole-4-carboxamide in the cytosol. 1-(5-phosphoribosyl)-5-[(5-phosphoribosylamino)methylideneamino)imidazole-4-carboxamide isomerase (EC 5.3.1.16), encoded by WP_029458829.1.
- L-Glutamine + 5-[(5-phospho-1-deoxyribulos-1-ylamino)methylideneamino]-1-(5-phosphoribosyl)imidazole-4-carboxamide -> 5-Amino-1-(5-Phospho-D-ribosyl)imidazole-4-carboxamide + D-erythro-1-(Imidazol-4-yl)glycerol 3-phosphate + L-Glutamate + H+ in the cytosol. Imidazole-glycerol-3-phosphate synthase (EC 4.1.3.-), encoded by WP_029459869.1 or WP_029460260.1 or WP_029460261.1 or (WP_029459869.1 and WP_029459870.1) or (WP_029459869.1 and WP_029460211.1) or (WP_029459869.1 and WP_029460261.1) or (WP_029459870.1 and WP_029460260.1).
- D-erythro-1-(Imidazol-4-yl)glycerol 3-phosphate -> H2O + 3-(Imidazol-4-yl)-2-oxopropyl phosphate in the cytosol. Imidazoleglycerol-phosphate dehydratase (EC 4.2.1.19), encoded by WP_029458827.1.
- L-Glutamate + 3-(Imidazol-4-yl)-2-oxopropyl phosphate -> 2-Oxoglutarate + L-Histidinol phosphate in the cytosol. Histidinol-phosphate transaminase (EC 2.6.1.9), encoded by WP_029459493.1 or WP_029460183.1.
- H2O + L-Histidinol phosphate -> L-Histidinol + Phosphate in the cytosol. Histidinol-phosphatase (EC 3.1.3.15), encoded by WP_029458743.1 or WP_029458827.1 or WP_029461161.1.
- H2O + L-Histidinol + 2 NAD+ -> 3 H+ + L-Histidine + 2 NADH in the cytosol. Histidinol dehydrogenase (EC 1.1.1.23), encoded by WP_029458993.1.

Genes: WP_029457099.1, WP_029458993.1, WP_029458743.1, WP_029458827.1, WP_029461161.1, WP_029459493.1, WP_029460183.1, WP_029459869.1, WP_029460260.1, WP_029460261.1, WP_029459870.1, WP_029460211.1, WP_029457100.1, WP_029458829.1, WP_084158917.1